CTP biosynthesis via de novo pathway in Agrococcus pavilionensis RW1

Class: Pyrimidine metabolism. Proteins placed by automatic annotation (unreviewed entries).

Sub-pathway: UDP from UMP (UMPK route)
Step 1 of 1: UMP kinase (EC 2.7.4.22). Genes: pyrH (L332_03105, U1LM95)
  UMP + ATP = UDP + ADP [RHEA:24400]

Sub-pathway: CTP from UDP
Step 2 of 2: CTP synthase (glutamine hydrolyzing) (EC 6.3.4.2). Genes: pyrG (L332_00480, U1MQK5)
  UTP + L-glutamine + ATP + H2O = CTP + L-glutamate + ADP + phosphate + 2 H(+) [RHEA:26426]
  L-glutamine + H2O = L-glutamate + NH4(+) [RHEA:15889]
  UTP + NH4(+) + ATP = CTP + ADP + phosphate + 2 H(+) [RHEA:16597]
